Pathway: Toluene degradation - Micromonospora endophytica
KEGG pathway meno00623
Organism: Micromonospora endophytica (Prokaryotes > Bacteria > Actinomycetota > Micromonospora)
The steps and any description are KEGG's general ones. This genome's genes are matched to them by orthology.
Only part of this genome's gene assignments is listed here.
Class: Metabolism > Xenobiotics biodegradation and metabolism

Reactions:
  Benzyl alcohol => Benzaldehyde. Benzyl alcohol + NAD+ <=> Benzaldehyde + NADH + H+ (R01763, EC 1.1.1.90). Catalysed by aryl-alcohol dehydrogenase: Jiend_04060.
  3-Chloro-2-methyldienelactone => 3-Chloro-2-methylmaleylacetate. 3-Chloro-2-methyldienelactone + H2O <=> 3-Chloro-2-methylmaleylacetate (R09220, EC 3.1.1.45). Catalysed by carboxymethylenebutenolidase: Jiend_19570.
  2-Chloro-5-methyl-cis-dienelactone => 2-Chloro-5-methylmaleylacetate. 2-Chloro-5-methyl-cis-dienelactone + H2O <=> 2-Chloro-5-methylmaleylacetate (R09222, EC 3.1.1.45). Catalysed by carboxymethylenebutenolidase: Jiend_19570.
